# Protein modification > ADP-ribosylation

Organism: Coffea canephora
Source: MapMan bin assignment (PLAZA 5.0)

Protein modification > ADP-ribosylation > protein ADP-ribosyltransferase (PARP) (2):
Cc01_g20930 Cc01_g18530

Protein modification > ADP-ribosylation > poly(ADP-ribose) glycohydrolase (PARG) (1):
Cc03_g16150

Identifier: 18.5
Parent bin: Protein modification
Child terms with annotated genes: Protein modification > ADP-ribosylation > protein ADP-ribosyltransferase (PARP) (2); Protein modification > ADP-ribosylation > poly(ADP-ribose) glycohydrolase (PARG) (1)
